A KEGG organism pathway
Organism: Lodderomyces elongisporus (Eukaryotes > Fungi > Ascomycetes > Pichiomycetes)
Derived from the reference map by orthology, which does not show that the pathway is active here.

Reaction sequence 1
Step 1: Triacylglycerol => 1,2-Diacyl-sn-glycerol. Triacylglycerol + H2O <=> 1,2-Diacyl-sn-glycerol + Fatty acid (R02250, EC 3.1.1.3). Catalysed by triacylglycerol lipase: TGL2 (PVL30_001528); TAG lipase / steryl ester hydrolase / phospholipase A2 / LPA acyltransferase: TGL5 (PVL30_002315); TAG lipase / lysophosphatidylethanolamine acyltransferase: TGL3 (PVL30_003971); lipase ATG15: ATG15 (PVL30_005489).
Step 2: 1,2-Diacyl-sn-glycerol => 1-Acylglycerol. 1,2-Diacyl-sn-glycerol + H2O <=> 1-Acylglycerol + Fatty acid (R02687, EC 3.1.1.3). Catalysed by triacylglycerol lipase: TGL2; TAG lipase / steryl ester hydrolase / phospholipase A2 / LPA acyltransferase: TGL5; TAG lipase / lysophosphatidylethanolamine acyltransferase: TGL3; lipase ATG15: ATG15.
Step 3: 1-Acylglycerol => Glycerol. 1-Acylglycerol + H2O <=> Glycerol + Fatty acid (R01351, EC 3.1.1.23). Catalysed by acylglycerol lipase: PVL30_002992; acylglycerol lipase: PVL30_001817.

Reaction sequence 2 (genes listed for only part of it)
Step 1: sn-Glycerol 3-phosphate => 1-Acyl-sn-glycerol 3-phosphate. sn-Glycerol 3-phosphate + Acyl-CoA <=> 1-Acyl-sn-glycerol 3-phosphate + CoA (R00851, EC 2.3.1.15). Catalysed by glycerol-3-phosphate O-acyltransferase / dihydroxyacetone phosphate acyltransferase: PVL30_000700, SCT1 (PVL30_002115).
Step 2: 1-Acyl-sn-glycerol 3-phosphate => Phosphatidate. Phosphatidate + CoA <=> 1-Acyl-sn-glycerol 3-phosphate + Acyl-CoA (R02241, EC 2.3.1.51). Catalysed by lysophosphatidate acyltransferase: SLC1 (PVL30_002022); lysophospholipid acyltransferase: ale1 (PVL30_003312); TAG lipase / steryl ester hydrolase / phospholipase A2 / LPA acyltransferase: TGL5; 1-acylglycerol-3-phosphate O-acyltransferase: PVL30_001661.
Step 3: Phosphatidate => 1,2-Diacyl-sn-glycerol. Phosphatidate + H2O <=> 1,2-Diacyl-sn-glycerol + Orthophosphate (R02239, EC 3.1.3.4). Catalysed by phosphatidate phosphatase LPIN: ned1 (PVL30_001092); diacylglycerol diphosphate phosphatase / phosphatidate phosphatase: PVL30_000531, DPP1 (PVL30_005112), PVL30_005403.
Step 4: 1,2-Diacyl-sn-glycerol => Triacylglycerol. Reaction R02251. No gene is listed for this step.

Further reactions
* sn-Glycerol 3-phosphate => Glycerol. sn-Glycerol 3-phosphate + H2O <=> Glycerol + Orthophosphate (R00841, EC 3.1.3.21). Catalysed by glycerol-1-phosphatase: GPP1 (PVL30_002308).
* Glycerol => sn-Glycerol 3-phosphate. ATP + Glycerol <=> ADP + sn-Glycerol 3-phosphate (R00847, EC 2.7.1.30). Catalysed by glycerol kinase: GUT1 (PVL30_002949).
* 1-Acylglycerol => 1,2-Diacyl-sn-glycerol. Acyl-CoA + 1-Acylglycerol <=> CoA + 1,2-Diacyl-sn-glycerol (R03755, EC 2.3.1.22). Catalysed by 2-acylglycerol O-acyltransferase 1: DGA1 (PVL30_002317).
* 1,2-Diacyl-sn-glycerol => Triacylglycerol. Phospholipid + 1,2-Diacyl-sn-glycerol <=> Lysophospholipid + Triacylglycerol (R05333, EC 2.3.1.158). Catalysed by phospholipid:diacylglycerol acyltransferase: LRO1 (PVL30_001349).
* 1-Acylglycerol => 1,2-Diacyl-sn-glycerol. 2,3-Dehydroacyl-CoA + 1-Acylglycerol <=> CoA + 1,2-Diacyl-sn-glycerol (R03756, EC 2.3.1.22). Catalysed by 2-acylglycerol O-acyltransferase 1: DGA1.
* Glycerone => Glycerone phosphate. ATP + Glycerone <=> ADP + Glycerone phosphate (R01011, EC 2.7.1.29). Catalysed by triose/dihydroxyacetone kinase / FAD-AMP lyase (cyclizing): DAK2 (PVL30_003077).
* D-Glyceraldehyde <=> D-Glycerate. D-Glyceraldehyde + NAD+ + H2O <=> D-Glycerate + NADH + H+ (R01752, EC 1.2.1.3). Catalysed by aldehyde dehydrogenase (NAD+): ALD5_1 (PVL30_001057), ALD5_2 (PVL30_001058), HFD1_1 (PVL30_001411), ALD2 (PVL30_002745), HFD1_2 (PVL30_005183).
* D-Glycerate => 3-Phospho-D-glycerate. ATP + D-Glycerate <=> ADP + 3-Phospho-D-glycerate (R01514, EC 2.7.1.31). Catalysed by D-glycerate 3-kinase: PVL30_002405.
* Glycerol <=> Glycerone. Glycerol + NADP+ <=> Glycerone + NADPH + H+ (R01039, EC 1.1.1.156). Catalysed by glycerol 2-dehydrogenase (NADP+): GCY1_1 (PVL30_002491), GCY1_2 (PVL30_003848).
* Glycerol <=> D-Glyceraldehyde. Glycerol + NADP+ <=> D-Glyceraldehyde + NADPH + H+ (R01041, EC 1.1.1.2). Catalysed by alcohol dehydrogenase (NADP+): PVL30_005532, PVL30_005650.

Name of this pathway: Glycerolipid metabolism - Lodderomyces elongisporus
KEGG pathway lel00561
Class: Metabolism > Lipid metabolism

Modules complete in this genome
* Acylglycerol degradation (M00098)
